L-proline biosynthesis in Anaeromyxobacter diazotrophicus

Class: Amino-acid biosynthesis. Proteins placed by automatic annotation (unreviewed entries).

Sub-pathway: L-glutamate 5-semialdehyde from L-glutamate
Step 1 of 2: glutamate 5-kinase (EC 2.7.2.11). Genes: proB (AMYX_42190, A0A7I9VTB8)
  L-glutamate + ATP = L-glutamyl 5-phosphate + ADP [RHEA:14877]
Step 2 of 2: glutamate-5-semialdehyde dehydrogenase (EC 1.2.1.41). Genes: proA (AMYX_42200, A0A7I9VTM1)
  L-glutamate 5-semialdehyde + phosphate + NADP(+) = L-glutamyl 5-phosphate + NADPH + H(+) [RHEA:19541]

Sub-pathway: L-proline from L-glutamate 5-semialdehyde
Step 1 of 1: pyrroline-5-carboxylate reductase (EC 1.5.1.2). Genes: proC (AMYX_10840, A0A7I9VJ10)
  L-proline + NAD(+) = (S)-1-pyrroline-5-carboxylate + NADH + 2 H(+) [RHEA:14105]
  L-proline + NADP(+) = (S)-1-pyrroline-5-carboxylate + NADPH + 2 H(+) [RHEA:14109]
